GDP-alpha-D-mannose biosynthesis in Perkinsus chesapeaki

Class: Nucleotide-sugar biosynthesis. Proteins placed by automatic annotation (unreviewed entries).

Sub-pathway: alpha-D-mannose 1-phosphate from D-fructose 6-phosphate
Step 1 of 2: mannose-6-phosphate isomerase (EC 5.3.1.8). Genes: FOL47_004683 (A0A7J6M264)
  D-mannose 6-phosphate = D-fructose 6-phosphate [RHEA:12356]

Not placed at a step:
Other members. Genes: FOL47_008271 (A0A7J6MUJ0)
